Organism: Setaria italica
Source: MapMan bin assignment (PLAZA 5.0)

Genes assigned to this bin (1):
- Seita.4G159900

MapMan bin: Protein biosynthesis > translation initiation > Pre-Initiation Complex (PIC) module > eIF2 Met-tRNA binding factor activity > eIF2-GDP recycling complex (eIF2B) > component eIF2B-gamma
Identifier: 17.4.1.2.3.3
Parent bin: Protein biosynthesis > translation initiation > Pre-Initiation Complex (PIC) module > eIF2 Met-tRNA binding factor activity > eIF2-GDP recycling complex (eIF2B)
